# Polyketide sugar unit biosynthesis - Eubacterium callanderi
KEGG pathway elm00523
Organism: Eubacterium callanderi (Prokaryotes > Bacteria > Clostridia > Eubacterium)
The steps and any description are KEGG's general ones. This genome's genes are matched to them by orthology.
Class: Metabolism > Metabolism of terpenoids and polyketides

[dTDP-L-Rha biosynthesis, Glc-1P => dTDP-L-Rha (module M00793, complete in this genome)]
1. D-Glucose 1-phosphate => dTDP-glucose. dTTP + D-Glucose 1-phosphate <=> Diphosphate + dTDP-glucose (R02328, EC 2.7.7.24). Catalysed by glucose-1-phosphate thymidylyltransferase: ELI_3861.
2. dTDP-glucose => dTDP-4-oxo-6-deoxy-D-glucose. dTDP-glucose <=> dTDP-4-oxo-6-deoxy-D-glucose + H2O (R06513, EC 4.2.1.46). Catalysed by dTDP-glucose 4,6-dehydratase: ELI_3859.
3. dTDP-4-oxo-6-deoxy-D-glucose <=> dTDP-4-dehydro-beta-L-rhamnose (R06514, EC 5.1.3.13). Catalysed by dTDP-4-dehydrorhamnose 3,5-epimerase: ELI_2395, ELI_3860.
4. dTDP-4-dehydro-beta-L-rhamnose => dTDP-L-rhamnose. dTDP-L-rhamnose + NADP+ <=> dTDP-4-dehydro-beta-L-rhamnose + NADPH + H+ (R02777, EC 1.1.1.133). Catalysed by dTDP-4-dehydrorhamnose reductase: ELI_2689, ELI_3614, ELI_3862.

[Compounds on the reference map, across all species]
D-Glucose 1-phosphate; dTDP-4-dehydro-beta-L-rhamnose; dTDP-glucose; dTDP-6-deoxy-beta-L-talose; dTDP-L-rhamnose; dTDP-4-amino-4,6-dideoxy-D-glucose; dTDP-D-glucuronate; dTDP-3,4-dioxo-2,6-dideoxy-D-glucose; dTDP-D-fucose; dTDP-4-dimethylamino-4,6-dideoxy-5-C-methyl-D-allose; dTDP-4-oxo-5-C-methyl-L-rhamnose; dTDP-4-amino-4,6-dideoxy-5-C-methyl-D-allose; dTDP-4-oxo-6-deoxy-D-glucose; dTDP-3-oxo-6-deoxy-D-glucose; dTDP-3-oxo-4,6-dideoxy-D-glucose; dTDP-3-amino-3,4,6-trideoxy-D-glucose; dTDP-D-desosamine; dTDP-6-deoxy-D-allose; dTDP-3-methyl-4-oxo-2,6-dideoxy-L-allose; dTDP-L-mycarose; Maltol; dTDP-L-megosamine; dTDP-L-olivose; dTDP-L-oleandrose; dTDP-4-oxo-2,6-dideoxy-D-glucose; dTDP-3-amino-3,6-dideoxy-D-glucose; dTDP-4-oxo-6-deoxy-D-allose; dTDP-4-oxo-2,6-dideoxy-L-mannose; dTDP-4-oxo-2,6-dideoxy-D-allose; dTDP-D-mycaminose; dTDP-3-amino-2,3,6-trideoxy-4-keto-D-glucose; dTDP-5-dimethyl-L-lyxose; dTDP-3-oxo-2,6-dideoxy-D-glucose; dTDP-2,6-dideoxy-D-kanosamine; dTDP-D-angolosamine; dTDP-4-oxo-2,3,6-trideoxy-D-glucose; dTDP-4-amino-2,3,4,6-tetradeoxy-D-glucose; dTDP-D-forosamine; dTDP-3-methyl-4-oxo-2,6-dideoxy-D-glucose; dTDP-3-amino-3,6-dideoxy-alpha-D-galactopyranose; dTDP-3-dimethylamino-3,6-dideoxy-alpha-D-galactopyranose; dTDP-3-dehydro-6-deoxy-alpha-D-galactopyranose; dTDP-3-acetamido-3,6-dideoxy-alpha-D-galactopyranose; dTDP-alpha-D-fucofuranose; dTDP-3-O-methyl-4-oxo-2,6-dideoxy-L-mannose; dTDP-3-N,N-dimethylamino-2,3,6-trideoxy-4-keto-D-glucose; dTDP-3-N,N-dimethylamino-4-oxo-2,3,6-trideoxy-L-allose; dTDP-4-hydroxyamino-4,6-dideoxy-alpha-D-glucose; dTDP-4-deoxy-4-thio-alpha-D-digitoxose; dTDP-3-O-methyl-beta-L-rhamnose; dTDP-4-oxo-alpha-D-xylose; dTDP-4-oxo-2-deoxy-alpha-D-pentos-2-ene; dTDP-4-oxo-2-deoxy-beta-L-xylose; dTDP-4-amino-2,4-dideoxy-beta-L-xylose; dTDP-4-methylamino-2,4-dideoxy-beta-L-xylose; dTDP-4-ethylamino-3-O-methyl-2,4-dideoxy-L-threo-pentopyranose; dTDP-3-methyl-4-oxo-alpha-D-ribopyranose; dTDP-madurosamine

[Modules complete in this genome]
dTDP-L-Rha biosynthesis, Glc-1P => dTDP-L-Rha (M00793)

[Related pathways]
Novobiocin biosynthesis; Amino sugar and nucleotide sugar metabolism; Streptomycin biosynthesis
